Organism: Actinoplanes derwentensis. Proteins placed by automatic annotation (unreviewed entries).

Sub-pathway: 2-dehydro-3-deoxy-D-gluconate from pectin
Step 1 of 5: pectinesterase (EC 3.1.1.11). Genes: SAMN04489716_3488 (A0A1H1ZU77), SAMN04489716_4305 (A0A1H2B425), SAMN04489716_5669 (A0A1H2CER9), SAMN04489716_9062 (A0A1H2DBK2)
  [(1->4)-alpha-D-galacturonosyl methyl ester](n) + n H2O = [(1->4)-alpha-D-galacturonosyl](n) + n methanol + n H(+) [RHEA:22380]

Pathway: pectin degradation (glycan metabolism) in Actinoplanes derwentensis.
